MapMan bin: Photosynthesis > photophosphorylation > chlororespiration > NADH dehydrogenase-like (NDH) complex > assembly and maintenance
Species: Setaria viridis
Database: MapMan bin assignment (PLAZA 5.0)
Identifier: 1.1.8.1.6
Parent bin: Photosynthesis > photophosphorylation > chlororespiration > NADH dehydrogenase-like (NDH) complex
Child terms with annotated genes: Photosynthesis > photophosphorylation > chlororespiration > NADH dehydrogenase-like (NDH) complex > assembly and maintenance > ndhA-specific mRNA splicing factor (2); Photosynthesis > photophosphorylation > chlororespiration > NADH dehydrogenase-like (NDH) complex > assembly and maintenance > assembly factor (CRR9) (1); Photosynthesis > photophosphorylation > chlororespiration > NADH dehydrogenase-like (NDH) complex > assembly and maintenance > assembly factor (PQL3) (1); Photosynthesis > photophosphorylation > chlororespiration > NADH dehydrogenase-like (NDH) complex > assembly and maintenance > Cpn60 chaperonin heterodimer (6); Photosynthesis > photophosphorylation > chlororespiration > NADH dehydrogenase-like (NDH) complex > assembly and maintenance > assembly factor (CRR1) (1); Photosynthesis > photophosphorylation > chlororespiration > NADH dehydrogenase-like (NDH) complex > assembly and maintenance > assembly factor (CRR3) (1); Photosynthesis > photophosphorylation > chlororespiration > NADH dehydrogenase-like (NDH) complex > assembly and maintenance > assembly factor (CRR6) (1); Photosynthesis > photophosphorylation > chlororespiration > NADH dehydrogenase-like (NDH) complex > assembly and maintenance > assembly factor (CRR7) (1); Photosynthesis > photophosphorylation > chlororespiration > NADH dehydrogenase-like (NDH) complex > assembly and maintenance > assembly factor (NDF5) (1); Photosynthesis > photophosphorylation > chlororespiration > NADH dehydrogenase-like (NDH) complex > assembly and maintenance > assembly factor (CRR41) (1); Photosynthesis > photophosphorylation > chlororespiration > NADH dehydrogenase-like (NDH) complex > assembly and maintenance > assembly factor (CRR42) (1)

Photosynthesis > photophosphorylation > chlororespiration > NADH dehydrogenase-like (NDH) complex > assembly and maintenance > ndhA-specific mRNA splicing factor (2):
LOC117849539, LOC117853294

Photosynthesis > photophosphorylation > chlororespiration > NADH dehydrogenase-like (NDH) complex > assembly and maintenance > assembly factor (CRR9) (1):
LOC117863782

Photosynthesis > photophosphorylation > chlororespiration > NADH dehydrogenase-like (NDH) complex > assembly and maintenance > assembly factor (PQL3) (1):
LOC117863773

Photosynthesis > photophosphorylation > chlororespiration > NADH dehydrogenase-like (NDH) complex > assembly and maintenance > Cpn60 chaperonin heterodimer (6):
LOC117839191, LOC117842530, LOC117844756, LOC117849615, LOC117852692, LOC117864412

Photosynthesis > photophosphorylation > chlororespiration > NADH dehydrogenase-like (NDH) complex > assembly and maintenance > assembly factor (CRR1) (1):
LOC117840609

Photosynthesis > photophosphorylation > chlororespiration > NADH dehydrogenase-like (NDH) complex > assembly and maintenance > assembly factor (CRR3) (1):
- LOC117846084 (probable NAD(P)H dehydrogenase subunit CRR3, chloroplastic)

Photosynthesis > photophosphorylation > chlororespiration > NADH dehydrogenase-like (NDH) complex > assembly and maintenance > assembly factor (CRR6) (1):
LOC117859654

Photosynthesis > photophosphorylation > chlororespiration > NADH dehydrogenase-like (NDH) complex > assembly and maintenance > assembly factor (CRR7) (1):
- LOC117857645 (protein CHLORORESPIRATORY REDUCTION 7, chloroplastic)

Photosynthesis > photophosphorylation > chlororespiration > NADH dehydrogenase-like (NDH) complex > assembly and maintenance > assembly factor (NDF5) (1):
- LOC117840143 (protein NDH-DEPENDENT CYCLIC ELECTRON FLOW 5)

Photosynthesis > photophosphorylation > chlororespiration > NADH dehydrogenase-like (NDH) complex > assembly and maintenance > assembly factor (CRR41) (1):
- LOC117855066 (protein CHLORORESPIRATORY REDUCTION 41, chloroplastic)

Photosynthesis > photophosphorylation > chlororespiration > NADH dehydrogenase-like (NDH) complex > assembly and maintenance > assembly factor (CRR42) (1):
- LOC117836382 (protein CHLORORESPIRATORY REDUCTION 42, chloroplastic)
